Organism: Pomatorhinus ruficollis. Proteins placed by automatic annotation (unreviewed entries).

Sub-pathway: dUMP from dCTP (dUTP route)
Step 2 of 2: dUTP diphosphatase (EC 3.6.1.23). Genes: Dut (PORRUF_R00125, A0A7L4IJ92)
  dUTP + H2O = dUMP + diphosphate + H(+) [RHEA:10248]

Pathway: dUMP biosynthesis (pyrimidine metabolism) in Pomatorhinus ruficollis.
